AGORA2 Pseudomonas nitroreducens HBP1: Cell wall biosynthesis
Organism: Pseudomonas nitroreducens HBP1
38 reactions and 32 genes.
Reactions are grouped by the subsystem they have in other AGORA2 strains.

reaction | equation | compartment | EC | gene rule | PMID
CDPEAS: R07384 | CMP + 2 proton + Plasmenylethanolamine <-> 1-Alkenyl-2-acylglycerol + CDP-ethanolamine(1-) | cytoplasm | - | g.214879.CDS.2944 | -
ETHAAL: Ethanolamine ammonia-lyase | Ethanolamine -> Acetaldehyde + Ammonium | cytoplasm | 4.3.1.7 | g.214879.CDS.3545 or g.214879.CDS.3799 or g.214879.CDS.3666 or g.214879.CDS.4424 | -
ETHAP: Ethanolamine phosphorylase | Ethanolamine + hydrogenphosphate -> (2-Aminoethyl)phosphonate + Hydrogen peroxide | cytoplasm | 4.99.1.- | g.214879.CDS.4484 | -
G1PACT: glucosamine-1-phosphate N-acetyltransferase | Acetyl-CoA + D-Glucosamine 1-phosphate -> N-Acetyl-D-glucosamine 1-phosphate + Coenzyme A + proton | cytoplasm | 2.3.1.157 | g.214879.CDS.3477 and g.214879.CDS.3477 | -
GLNSP1: glutamine synthetase (uaaAgld) | ATP + Ammonium + Undecaprenyl-diphospho-N-acetylmuramoyl-(N-acetylglucosamine)-L-alanyl-D-glutamyl-L-lysyl-D-alanyl-D-alanine -> ADP + proton + hydrogenphosphate + Undecaprenyl-diphospho-N-acetylmuramoyl-(N-acetylglucosamine)-L-alanyl-D-glutaminyl-L-lysyl-D-alanyl-D-alanine | cytoplasm | 6.3.1.2 | g.214879.CDS.5396 or g.214879.CDS.5477 | -
HDG3PACT: Hexadecanoyl(palmitoyl)-glycerol-3-phosphate O-acyltransferase | Glycerol 3-phosphate + fa6coa,Iso-C16:0 CoA Isohexadecanoyl-CoA <-> 1-hexadecanoyl-sn-glycerol 3-phosphate + Coenzyme A | cytoplasm | - | g.214879.CDS.6885 or (g.214879.CDS.3945 and g.214879.CDS.2033) | -
PGAMT: phosphoglucosamine mutase | D-Glucosamine 1-phosphate <-> D-Glucosamine 6-phosphate | cytoplasm | 5.4.2.10 | g.214879.CDS.3995 | -
SGAT: Stearoyl-glycerol-3-phosphate O-acyltransferase | Glycerol 3-phosphate + Stearoyl-CoA (n-C18:0CoA) -> 1-octadecanoyl-sn-glycerol 3-phosphate + Coenzyme A | cytoplasm | - | g.214879.CDS.6885 or (g.214879.CDS.2033 and g.214879.CDS.3945) | -
TDG3PACT: Tetradecanoyl-CoA(myristoyl)-glycerol-3-phosphate O-acyltransferase | Glycerol 3-phosphate + Tetradecanoyl-CoA (n-C14:0CoA) <-> 1-tetradecanoyl-sn-glycerol 3-phosphate + Coenzyme A | cytoplasm | - | g.214879.CDS.6885 or (g.214879.CDS.3945 and g.214879.CDS.2033) | -
TDPDRE: DTDP-4-Dehydrorhamnose 3, 5-Epimerase | dTDP-4-dehydro-6-deoxy-alpha-D-glucose(2-) -> dTDP-4-dehydro-6-deoxy-L-mannose(2-) | cytoplasm | 5.1.3.13 | g.214879.CDS.84 | -
TECA5S140: myristoyl-lipoteichoic acid synthesis (n=24), linked, N-acetylglucosamine substituted | Myristoyllipoteichoic acid (n=24), linked, unsubstituted + 24 UDP-N-acetyl-alpha-D-glucosamine(2-) <-> 24 proton + Myristoyllipoteichoic acid (n=24), linked, N-acetyl-D-glucosamine + 24 UDP | cytoplasm | 2.7.8.- | g.214879.CDS.5703 or g.214879.CDS.5301 | -
TECA5S160: palmitoyl-lipoteichoic acid synthesis (n=24), linked, N-acetylglucosamine substituted | Palmitoyllipoteichoic acid (n=24), linked, unsubstituted + 24 UDP-N-acetyl-alpha-D-glucosamine(2-) <-> 24 proton + Palmitoyllipoteichoic acid (n=24), linked, N-acetyl-D-glucosamine + 24 UDP | cytoplasm | 2.7.8.- | g.214879.CDS.5703 or g.214879.CDS.5301 | -
TECA5S180: stearoyl-lipoteichoic acid synthesis (n=24), linked, N-acetylglucosamine substituted | Stearoyllipoteichoic acid (n=24), linked, unsubstituted + 24 UDP-N-acetyl-alpha-D-glucosamine(2-) <-> 24 proton + Stearoyllipoteichoic acid (n=24), linked, N-acetyl-D-glucosamine + 24 UDP | cytoplasm | 2.7.8.- | g.214879.CDS.5703 or g.214879.CDS.5301 | -
TECA5SAI15: anteisopentadecanoyl-lipoteichoic acid synthesis (n=24), linked, N-acetylglucosamine substituted | Anteisopentadecanoyllipoteichoic acid (n=24), linked, unsubstituted + 24 UDP-N-acetyl-alpha-D-glucosamine(2-) <-> Anteisopentadecanoyllipoteichoic acid (n=24), linked, N-acetyl-D-glucosamine + 24 proton + 24 UDP | cytoplasm | 2.7.8.- | g.214879.CDS.5703 or g.214879.CDS.5301 | -
TECA5SAI17: anteisoheptadecanoyl-lipoteichoic acid synthesis (n=24), linked, N-acetylglucosamine substituted | Anteisoheptadecanoyllipoteichoic acid (n=24), linked, unsubstituted + 24 UDP-N-acetyl-alpha-D-glucosamine(2-) <-> Anteisoheptadecanoyllipoteichoic acid (n=24), linked, N-acetyl-D-glucosamine + 24 proton + 24 UDP | cytoplasm | 2.7.8.- | g.214879.CDS.5301 or g.214879.CDS.5703 | -
TECA5SI14: isotetradecanoyl-lipoteichoic acid synthesis (n=24), linked, N-acetylglucosamine substituted | Isotetradecanoyllipoteichoic acid (n=24), linked, unsubstituted + 24 UDP-N-acetyl-alpha-D-glucosamine(2-) <-> 24 proton + Isotetradecanoyllipoteichoic acid (n=24), linked, N-acetyl-D-glucosamine + 24 UDP | cytoplasm | 2.7.8.- | g.214879.CDS.5703 or g.214879.CDS.5301 | -
TECA5SI15: isopentadecanoyl-lipoteichoic acid synthesis (n=24), linked, N-acetylglucosamine substituted | Isopentadecanoyllipoteichoic acid (n=24), linked, unsubstituted + 24 UDP-N-acetyl-alpha-D-glucosamine(2-) <-> 24 proton + Isopentadecanoyllipoteichoic acid (n=24), linked, N-acetyl-D-glucosamine + 24 UDP | cytoplasm | 2.7.8.- | g.214879.CDS.5301 or g.214879.CDS.5703 | -
TECA5SI16: isohexadecanoyl-lipoteichoic acid synthesis (n=24), linked, N-acetylglucosamine substituted | Isohexadecanoyllipoteichoic acid (n=24), linked, unsubstituted + 24 UDP-N-acetyl-alpha-D-glucosamine(2-) <-> 24 proton + Isohexadecanoyllipoteichoic acid (n=24), linked, N-acetyl-D-glucosamine + 24 UDP | cytoplasm | 2.7.8.- | g.214879.CDS.5301 or g.214879.CDS.5703 | -
TECA5SI17: isoheptadecanoyl-lipoteichoic acid synthesis (n=24), linked, N-acetylglucosamine substituted | Isoheptadecanoyllipoteichoic acid (n=24), linked, unsubstituted + 24 UDP-N-acetyl-alpha-D-glucosamine(2-) <-> 24 proton + Isoheptadecanoyllipoteichoic acid (n=24), linked, N-acetyl-D-glucosamine + 24 UDP | cytoplasm | 2.7.8.- | g.214879.CDS.5301 or g.214879.CDS.5703 | -
TECAAE: Teichoic acid D-alanine substituted export | Peptidoglycan polymer (n-1 subunits) + Prenol-45n teichoic acid-alanine substituted <-> glycerol teichoic acid (n=45), linked, D-ala substituted + Undecaprenyl phosphate | cytoplasm | - | (g.214879.CDS.451 or g.214879.CDS.2576) and unknown gene | -
ACGAMT: UDP-N-acetylglucosamine:undecaprenylphosphate N-acetylglucosamine -1-phosphate transferase | UDP-N-acetyl-alpha-D-glucosamine(2-) + Undecaprenyl phosphate -> UMP + Undecaprenyl diphospho N-acetyl-glucosamine | cytoplasm | 2.7.8.33 | g.214879.CDS.5301 or g.214879.CDS.5703 | -
PAPPT2: phospho-N-acetylmuramoyl-pentapeptide-transferase (gamma-glutamate) | UDP-N-acetylmuramoyl-L-alanyl-gamma-D-glutamyl-L-lysyl-D-alanyl-D-alanine + Undecaprenyl phosphate -> Undecaprenyl-diphospho-N-acetylmuramoyl-L-alanyl-gamma-D-glutamyl-L-lysyl-D-alanyl-D-alanine + UMP | cytoplasm | 2.7.8.13 | g.214879.CDS.2944 | -
UAGPT2: UDP-N-acetylglucosamine-N-acetylmuramyl-(pentapeptide)pyrophosphoryl-undecaprenol N-acetylglucosamine transferase | Undecaprenyl-diphospho-N-acetylmuramoyl-L-alanyl-gamma-D-glutamyl-L-lysyl-D-alanyl-D-alanine + UDP-N-acetyl-alpha-D-glucosamine(2-) -> proton + Undecaprenyl-diphospho-N-acetylmuramoyl-(N-acetylglucosamine)-L-alanyl-gamma-D-glutamyl-L-lysyl-D-alanyl-D-alanine + UDP | cytoplasm | 2.4.1.227 | g.214879.CDS.2681 or g.214879.CDS.2866 | -
GLNSP2: glutamine synthetase (uaaGgla) | ATP + Ammonium + Undecaprenyl-diphospho-N-acetylmuramoyl-(N-acetylglucosamine)-L-alanyl-gamma-D-glutamyl-L-lysyl-D-alanyl-D-alanine -> ADP + proton + hydrogenphosphate + Undecaprenyl-diphospho-N-acetylmuramoyl-(N-acetylglucosamine)-L-alanyl-D-isoglutaminyl-L-lysyl-D-alanyl-D-alanine | cytoplasm | 6.3.1.2 | g.214879.CDS.5396 or g.214879.CDS.5477 | -
PAPPT3: phospho-N-acetylmuramoyl-pentapeptide-transferase (meso-2,6-diaminopimelate) | Undecaprenyl phosphate + UDP-N-acetylmuramoyl-L-alanyl-D-glutamyl-meso-2,6-diaminopimeloyl-D-alanyl-D-alanine -> Undecaprenyl-diphospho-N-acetylmuramoyl-L-alanyl-D-glutamyl-meso-2,6-diaminopimeloyl-D-alanyl-D-alanine + UMP | cytoplasm | 2.7.8.13 | g.214879.CDS.2944 | -
UAGPT3: UDP-N-acetylglucosamine-N-acetylmuramyl-(pentapeptide)pyrophosphoryl-undecaprenol N-acetylglucosamine transferase | UDP-N-acetyl-alpha-D-glucosamine(2-) + Undecaprenyl-diphospho-N-acetylmuramoyl-L-alanyl-D-glutamyl-meso-2,6-diaminopimeloyl-D-alanyl-D-alanine -> proton + Undecaprenyl-diphospho-N-acetylmuramoyl-(N-acetylglucosamine)-L-ala-D-glu-meso-2,6-diaminopimeloyl-D-ala-D-ala + UDP | cytoplasm | 2.4.1.227 | g.214879.CDS.2681 or g.214879.CDS.2866 | -
GLNSP3: glutamine synthetase (uaagmda) | ATP + Ammonium + Undecaprenyl-diphospho-N-acetylmuramoyl-(N-acetylglucosamine)-L-ala-D-glu-meso-2,6-diaminopimeloyl-D-ala-D-ala -> ADP + proton + hydrogenphosphate + Undecaprenyl-diphospho-N-acetylmuramoyl-(N-acetylglucosamine)-L-alanyl-D-glutaminyl-meso-2,6-diaminopimeloyl-D-alanyl-D-alanine | cytoplasm | 6.3.1.2 | g.214879.CDS.5396 or g.214879.CDS.5477 | -
PEPGLY: Peptidoglycan subunit synthesis | Peptidoglycan polymer (n-1 subunits) + proton + Undecaprenyl-diphospho-N-acetylmuramoyl-(N-acetylglucosamine)-L-ala-D-glu-meso-2,6-diaminopimeloyl-D-ala-D-ala -> Peptidoglycan polymer (n subunits) + Carbon dioxide + Undecaprenyl diphosphate | cytoplasm | - | g.214879.CDS.2949 or g.214879.CDS.5964 | -
UDCPDP: undecaprenyl-diphosphatase | Water + Undecaprenyl diphosphate -> proton + hydrogenphosphate + Undecaprenyl phosphate | cytoplasm | 3.6.1.27 | g.214879.CDS.3379 | -
TECAGE: Teichoic acid glucose substituted export | Peptidoglycan polymer (n-1 subunits) + Prenol-45n teichoic acid-glucose substituted <-> glycerol teichoic acid (n=45), linked, glucose substituted + Undecaprenyl phosphate | cytoplasm | - | (g.214879.CDS.2576 or g.214879.CDS.451) and unknown gene | -
TECAUE: Teichoic acid unsubstituted export | Peptidoglycan polymer (n-1 subunits) + Prenol-45n teichoic acid <-> glycerol teichoic acid (n=45), linked, unsubstituted + Undecaprenyl phosphate | cytoplasm | - | (g.214879.CDS.2576 or g.214879.CDS.451) and unknown gene | -
UAPGR: UDP-N-acetylenolpyruvoylglucosamine reductase | proton + Nicotinamide adenine dinucleotide phosphate - reduced + UDP-N-acetyl-3-O-(1-carboxyvinyl)-D-glucosamine -> Nicotinamide adenine dinucleotide phosphate + UDP-N-acetylmuramate | cytoplasm | 1.1.1.158 | g.214879.CDS.5110 | -
UAMAS: UDP-N-acetylmuramoyl-L-alanine synthetase | L-alanine + ATP + UDP-N-acetylmuramate -> ADP + proton + hydrogenphosphate + UDP-N-acetylmuramoyl-L-alanine | cytoplasm | 6.3.2.8 | g.214879.CDS.2506 | -
UAMAGS: UDP-N-acetylmuramoyl-L-alanyl-D-glutamate synthetase | ATP + D-Glutamate + UDP-N-acetylmuramoyl-L-alanine -> ADP + proton + hydrogenphosphate + UDP-N-acetylmuramoyl-L-alanyl-D-glutamate | cytoplasm | 6.3.2.9 | g.214879.CDS.2303 or g.214879.CDS.2639 | -
UAAGDS: UDP-N-acetylmuramoyl-L-alanyl-D-glutamyl-meso-2,6-diaminopimelate synthetase | meso-2,6-Diaminoheptanedioate + ATP + UDP-N-acetylmuramoyl-L-alanyl-D-glutamate -> ADP + proton + hydrogenphosphate + UDP-N-acetylmuramoyl-L-alanyl-D-gamma-glutamyl-meso-2,6-diaminopimelate | cytoplasm | 6.3.2.13 | g.214879.CDS.2745 | -
UGMDDS: UDP-N-acetylmuramoyl-L-alanyl-D-glutamyl-meso-2,6-diaminopimeloyl-D-alanyl-D-alanine synthetase | D-Alanyl-D-alanine + ATP + UDP-N-acetylmuramoyl-L-alanyl-D-gamma-glutamyl-meso-2,6-diaminopimelate -> ADP + proton + hydrogenphosphate + UDP-N-acetylmuramoyl-L-alanyl-D-glutamyl-meso-2,6-diaminopimeloyl-D-alanyl-D-alanine | cytoplasm | 6.3.2.15 | g.214879.CDS.2120 or g.214879.CDS.2454 | -
UDCPDPS: Undecaprenyl diphosphate synthase | Farnesyl diphosphate + 8 Isopentenyl diphosphate -> 8 Diphosphate + Undecaprenyl diphosphate | cytoplasm | 2.5.1.31 | g.214879.CDS.5866 | -
URFGTT | 2-Octaprenyl-6-methoxy-1,4-benzoquinone + S-Adenosyl-L-methionine -> 2-Octaprenyl-3-methyl-6-methoxy-1,4-benzoquinone + S-Adenosyl-L-homocysteine + proton | cytoplasm | 2.1.1.- | g.214879.CDS.5954 | -